Organism: Listeria welshimeri serovar 6b str. SLCC5334. Proteins placed by automatic annotation (unreviewed entries).

Sub-pathway: malonyl-CoA from acetyl-CoA
Step 1 of 1: biotin carboxylase (EC 6.3.4.14). Genes: accC (lwe1372, A0AIF8)
  N(6)-biotinyl-L-lysyl-[protein] + hydrogencarbonate + ATP = N(6)-carboxybiotinyl-L-lysyl-[protein] + ADP + phosphate + H(+) [RHEA:13501]

Pathway: malonyl-CoA biosynthesis (lipid metabolism) in Listeria welshimeri serovar 6b str. SLCC5334.
